Organism: Linderina pennispora. Proteins placed by automatic annotation (unreviewed entries).

Sub-pathway: protoheme from protoporphyrin-IX
Step 1 of 1: protoporphyrin ferrochelatase (EC 4.98.1.1). Genes: DL89DRAFT_319503 (A0A1Y1WJN5)
  heme b + 2 H(+) = protoporphyrin IX + Fe(2+) [RHEA:22584]

Pathway: protoheme biosynthesis (porphyrin-containing compound metabolism) in Linderina pennispora.
